Phosphatidylinositol phosphate biosynthesis in Actinopolyspora mortivallis

Class: Phospholipid metabolism. Proteins placed by automatic annotation (unreviewed entries).

Member. Genes: CEP50_00965 (A0A2T0H191)
  1,2-di-(9Z-octadecenoyl)-sn-glycero-3-cytidine-5'-diphosphate + 1D-myo-inositol 3-phosphate = 1,2-di-(9Z-octadecenoyl)-sn-glycero-3-phospho-(1D-myo-inositol-3-phosphate) + CMP + H(+) [RHEA:61216]
  a CDP-1,2-diacyl-sn-glycerol + 1D-myo-inositol 3-phosphate = a 1,2-diacyl-sn-glycero-3-phospho-(1D-myo-inositol-3-phosphate) + CMP + H(+) [RHEA:60504]
